Organism: Shewanella psychrophila. Proteins placed by automatic annotation (unreviewed entries).

Sub-pathway: ADP-L-glycero-beta-D-manno-heptose from D-glycero-beta-D-manno-heptose 7-phosphate
Step 1 of 4: D-glycero-beta-D-manno-heptose-7-phosphate kinase (EC 2.7.1.167); D-glycero-beta-D-manno-heptose 1-phosphate adenylyltransferase (EC 2.7.7.70). Genes: hldE (Sps_00161, A0A1S6HIN0)
  D-glycero-beta-D-manno-heptose 7-phosphate + ATP = D-glycero-beta-D-manno-heptose 1,7-bisphosphate + ADP + H(+) [RHEA:27473]
  D-glycero-beta-D-manno-heptose 1-phosphate + ATP + H(+) = ADP-D-glycero-beta-D-manno-heptose + diphosphate [RHEA:27465]
Step 4 of 4: ADP-glyceromanno-heptose 6-epimerase (EC 5.1.3.20). Genes: hldD (Sps_00160, A0A1S6HIM9)
  ADP-D-glycero-beta-D-manno-heptose = ADP-L-glycero-beta-D-manno-heptose [RHEA:17577]

Pathway: ADP-L-glycero-beta-D-manno-heptose biosynthesis (nucleotide-sugar biosynthesis) in Shewanella psychrophila.
